Disease: Basaran Yilmaz Syndrome
Species: Mus musculus
Database: Rat Genome Database disease ontology annotations
Identifier: DOID:9005856
Synonyms: Keratoderma, hypotrichosis and leukonychia totalis
Parent terms: is a pigmentation disease; is a syndrome; is a palmoplantar keratosis; is a nail disease; is a hypotrichosis
Evidence codes: ISO sequence orthology

Genes annotated directly (1):
- Gja1 (gap junction protein, alpha 1): ISO from CTD
